A KEGG organism pathway
Organism: Callithrix jacchus (white-tufted-ear marmoset) (Eukaryotes > Animals > Mammals > Primates)
Projected from a reference pathway through KEGG orthologs, so not all of it need apply to this organism.

Interactions and regulation (reference wiring, genes placed by orthology):
* RFNG/MFNG/LFNG activates and inhibits NOTCH1 group (NOTCH1, NOTCH2, NOTCH3, NOTCH4).
* NOTCH1 group activates DTX1 group (DTX1, DTX4, DTX3L, DTX3, DTX2).
* NOTCH1 group is linked to RBPJL/RBPJ via Notch intracellular domain.
* RBPJL/RBPJ induces expression of HES1/HES5, PTCRA, HEY1/HEY2/HEYL and NRARP.
* RBPJL/RBPJ binds SNW1.
* DLL3/DLL1/DLL4 activates NOTCH1 group.
* JAG1/JAG2 activates and inhibits NOTCH1 group.
* ADAM17 activates NOTCH1 group.
* NUMBL/NUMB inhibits NOTCH1 group.
* ITCH inhibits NOTCH1 group by ubiquitination.
* The complex of APH1A/APH1B + PSEN1/PSEN2 + PSENEN + NCSTN activates NOTCH1 group.
* The complex of EP300 group (EP300, CREBBP, KAT2A, KAT2B, 100413085 [PCAF]) + MAML2/MAML1/MAML3 activates RBPJL/RBPJ.
* DVL1 group (DVL1, DVL3, DVL2, 118154524 [DVL]) inhibits NOTCH1 group.
* SPEN inhibits RBPJL/RBPJ.
* The complex of HDAC1/HDAC2/100401228 [HDAC1_2] + CTBP2/CTBP1/LOC100398309 inhibits RBPJL/RBPJ.
* HES1 inhibits RBPJL/RBPJ.
* The complex of HDAC1/HDAC2/100401228 [HDAC1_2] + TLE7 group (TLE7, TLE1, TLE4, TLE3, TLE2, TLE6, 118147793 [GRO]) inhibits RBPJL/RBPJ.
* The complex of HDAC1/HDAC2/100401228 [HDAC1_2] + CIRSR + NCOR2 inhibits RBPJL/RBPJ.
* NRARP inhibits RBPJL/RBPJ.
* ATXN1/ATXN1L inhibits RBPJL/RBPJ.

Genes:
* DVL1 (100388569): segment polarity protein dishevelled homolog DVL-1 isoform X3 [K02353]
* DVL3 (100390081): segment polarity protein dishevelled homolog DVL-3 isoform X1 [K02353]
* DVL2 (100398229): segment polarity protein dishevelled homolog DVL-2 isoform X1 [K02353]
* 118154524: segment polarity protein dishevelled [K02353]
* NOTCH1 (103795708): neurogenic locus notch homolog protein 1 isoform X1 [K02599]
* LOC100398309 (100398309): C-terminal-binding protein 2 [K04496; EC 1.1.1.428]
* CTBP2 (100402402): C-terminal-binding protein 2 isoform X4 [K04496; EC 1.1.1.428]
* CTBP1 (100412920): C-terminal-binding protein 1 isoform X1 [K04496; EC 1.1.1.428]
* TLE7 (100395786): transducin-like enhancer protein 7 [K04497]
* TLE1 (100399733): transducin-like enhancer protein 1 isoform X6 [K04497]
* TLE4 (100400817): transducin-like enhancer protein 4 isoform X1 [K04497]
* TLE3 (100404438): transducin-like enhancer protein 3 isoform X1 [K04497]
* TLE2 (100404577): transducin-like enhancer protein 2 isoform X1 [K04497]
* 118147793: groucho [K04497]
* TLE6 (128930445): transducin-like enhancer protein 6 isoform X1 [K04497]
* EP300 (100395278): histone acetyltransferase p300 [K04498; EC 2.3.1.48]
* CREBBP (100405037): CREB-binding protein isoform X1 [K04498; EC 2.3.1.48]
* PSEN1 (100401034): presenilin-1 isoform X1 [K04505; EC 3.4.23.-]
* PSEN2 (100399890): presenilin-2 isoform X1 [K04522; EC 3.4.23.-]
* ITCH (100400273): E3 ubiquitin-protein ligase Itchy homolog isoform X1 [K05632; EC 2.3.2.26]
* RFNG (100394244): beta-1,3-N-acetylglucosaminyltransferase radical fringe [K05948; EC 2.4.1.222]
* MFNG (100397083): beta-1,3-N-acetylglucosaminyltransferase manic fringe isoform X2 [K05948; EC 2.4.1.222]
* LFNG (100397710): beta-1,3-N-acetylglucosaminyltransferase lunatic fringe [K05948; EC 2.4.1.222]
* DLL3 (100398335): delta-like protein 3 isoform X2 [K06051]
* DLL1 (100403776): delta-like protein 1 [K06051]
* DLL4 (100408189): delta-like protein 4 [K06051]
* JAG1 (100414977): protein jagged-1 isoform X1 [K06052]
* RBPJL (100400742): recombining binding protein suppressor of hairless-like protein isoform X1 [K06053]
* RBPJ (100403762): recombining binding protein suppressor of hairless isoform X4 [K06053]
* HES1 (100398058): transcription factor HES-1 [K06054]
* HES5 (100397404): transcription factor HES-5 [K06055]
* PTCRA (100400855): pre T-cell antigen receptor alpha [K06056]
* NUMBL (100397248): numb-like protein isoform X1 [K06057]
* NUMB (100401784): protein numb homolog isoform X1 [K06057]
* DTX1 (100392823): E3 ubiquitin-protein ligase DTX1 [K06058; EC 2.3.2.27]
* DTX4 (100397312): E3 ubiquitin-protein ligase DTX4 isoform X1 [K06058; EC 2.3.2.27]
* DTX3L (100403865): E3 ubiquitin-protein ligase DTX3L isoform X1 [K06058; EC 2.3.2.27]
* DTX3 (100404190): probable E3 ubiquitin-protein ligase DTX3 isoform X1 [K06058; EC 2.3.2.27]
* DTX2 (100410155): LOW QUALITY PROTEIN: probable E3 ubiquitin-protein ligase DTX2 [K06058; EC 2.3.2.27]
* ADAM17 (100406520): disintegrin and metalloproteinase domain-containing protein 17 isoform X3 [K06059; EC 3.4.24.86]
* MAML2 (100386797): mastermind-like protein 2 isoform X1 [K06061]
* MAML1 (100390939): mastermind-like protein 1 [K06061]
* MAML3 (100413881): mastermind-like protein 3 isoform X1 [K06061]
* KAT2A (100404275): histone acetyltransferase KAT2A isoform X1 [K06062; EC 2.3.1.48]
* 100413085: LOW QUALITY PROTEIN: histone acetyltransferase KAT2B-like [K06062; EC 2.3.1.48]
* KAT2B (100414237): histone acetyltransferase KAT2B isoform X1 [K06062; EC 2.3.1.48]
* SNW1 (100405519): SNW domain-containing protein 1 [K06063]
* NCOR2 (100388955): nuclear receptor corepressor 2 isoform X1 [K06065]
* CIRSR (100392930): corepressor interacting with RBPJ 1 [K06066]
* HDAC1 (100399690): histone deacetylase 1 isoform X2 [K06067; EC 3.5.1.98]
* 100401228: LOW QUALITY PROTEIN: histone deacetylase 1-like [K06067; EC 3.5.1.98]
* HDAC2 (100402327): LOW QUALITY PROTEIN: histone deacetylase 2 [K06067; EC 3.5.1.98]
* PSENEN (100391204): presenilin enhancer 2 [K06170]
* NCSTN (100405811): nicastrin [K06171]
* APH1A (100401462): gamma-secretase subunit APH-1 [K06172]
* APH1B (100411289): gamma-secretase subunit APH-1 [K06172]
* HEY1 (100389602): hairy/enhancer-of-split related with YRPW motif protein 1 isoform X2 [K09091]
* HEY2 (100395441): hairy/enhancer-of-split related with YRPW motif protein 2 isoform X1 [K09091]
* HEYL (100399453): hairy/enhancer-of-split related with YRPW motif-like protein isoform X1 [K09091]
* NOTCH2 (100393852): neurogenic locus notch homolog protein 2 isoform X1 [K20994]
* NOTCH3 (100408994): neurogenic locus notch homolog protein 3 isoform X1 [K20995]
* NOTCH4 (108587674): neurogenic locus notch homolog protein 4 isoform X4 [K20996]
* JAG2 (100407348): protein jagged-2 [K21635]
* ATXN1 (100402564): ataxin-1 [K23616]
* ATXN1L (100408610): ataxin-1-like [K23616]
* SPEN (100397407): Msx2-interacting protein [K25100]
* NRARP (100396241): Notch-regulated ankyrin repeat-containing protein [K26480]

The pathway described above: Notch signaling pathway - Callithrix jacchus (white-tufted-ear marmoset)
KEGG pathway cjc04330
Class: Environmental Information Processing > Signal transduction

The Notch signaling pathway is an evolutionarily conserved, intercellular signaling mechanism essential for proper embryonic development in all metazoan organisms in the Animal kingdom. The Notch proteins (Notch1-Notch4 in vertebrates) are single-pass receptors that are activated by the Delta (or Delta-like) and Jagged/Serrate families of membrane-bound ligands. They are transported to the plasma membrane as cleaved, but otherwise intact polypeptides. Interaction with ligand leads to two additional proteolytic cleavages that liberate the Notch intracellular domain (NICD) from the plasma membrane. The NICD translocates to the nucleus, where it forms a complex with the DNA binding protein CSL, displacing a histone deacetylase (HDAc)-co-repressor (CoR) complex from CSL. Components of an activation complex, such as MAML1 and histone acetyltransferases (HATs), are recruited to the NICD-CSL complex, leading to the transcriptional activation of Notch target genes.
